1389713.6 (emmamglass/ProbioticsAndWomensHealth): Nitrogen metabolism
Organism: Mycobacterium paragordonae
8 reactions and 28 genes.
The model file names no subsystems; reactions are grouped by the subsystem or pathway that their identifiers have in BiGG, VMH, KEGG or MetaCyc, so a group may be only a fragment of its pathway.
Identifiers like mao:MAP4_4223 are KEGG genes, often of other species, which seem to stand in for this genome's matching genes.

reaction | equation | compartment | EC | gene rule | PMID
rxn33526_c: Cyanate Lyase | Cyanate + H+ + H2CO3 <=> CO2 + Carbamate | cytosol | 4.2.1.104 | mao:MAP4_4223 | -
rxn01016_c: ATP:carbamate phosphotransferase | Carbamate + ATP <=> ADP + Carbamoylphosphate | cytosol | 2.7.2.2 | mpa:MAP_1118 or fsy:FsymDg_3316 or hhl:Halha_2244 or haxi:HAALTHF_04080n or mkn:MKAN_26615 | -
rxn27936_c: Hydroxylamine Reductase (Nadh) | Hydroxylamine + NADH + 2 H+ => H2O + NAD + NH3 | cytosol | 1.7.1.10, 1.7.99.1 | bam:Bamb_4090 | -
rxn14250_c: ethylnitronate:oxygen 2-oxidoreductase (nitrite-forming) | Ethylnitronate + O2 + H+ + FMNH2 <=> H2O + FMN + Acetaldehyde + Nitrite | cytosol | 1.13.12.16 | abut:Ami103574_14870 or mfj:MFLOJ_07510 or mkn:MKAN_00920 or mjd:JDM601_2462 or tbh:Tbon_12450 or mmae:MMARE11_20270 or mkn:MKAN_24965 or reh:H16_B0658 | -
rxn14028_c: ammonium-hydroxide:NADP+ oxidoreductase | 3 NADH + 4 H+ + Nitrite => NH4OH + H2O + 3 NAD | cytosol | 1.7.1.4 | sphp:LH20_08080 or neo:CYG48_12200 or mshg:MSG_04264 or mnv:MNVI_09550 or mkn:MKAN_16830 or ahg:AHOG_08790 or mmi:MMAR_0517 | -
rxn35316_c: Nitrite Reductase (No-Forming) | H+ + Nitrite + Cytochrome c2+ <=> NO + H2O + Cytochrome c3+ | cytosol | 1.7.2.1 | mid:MIP_02743 or brv:CFK39_03585 | -
rxn05890_c: Nitric-Oxide:Oxidized Azurin Oxidoreductase | Oxidized azurin + H2O + NO <=> Reduced azurin + H+ + Nitrite | cytosol | 1.7.2.1 | mid:MIP_02743 or brv:CFK39_03585 | -
rxn06874_c: reduced ferredoxin:dinitrogen oxidoreductase (ATP-hydrolysing) | N2 + 16 H2O + 16 ATP + 8 Reducedferredoxin <=> 16 ADP + 16 Phosphate + 2 NH3 + 6 H+ + 8 Oxidizedferredoxin + H2 | cytosol | 1.18.6.1 | cpat:CLPA_c33550 or geo:Geob_2455 or mig:Metig_1419 or mzi:HWN40_01995 | -

Genes: mpa:MAP_1118, fsy:FsymDg_3316, hhl:Halha_2244, haxi:HAALTHF_04080n, mkn:MKAN_26615, sphp:LH20_08080, neo:CYG48_12200, mshg:MSG_04264, mnv:MNVI_09550, mkn:MKAN_16830, ahg:AHOG_08790, mmi:MMAR_0517, mao:MAP4_4223, bam:Bamb_4090, mid:MIP_02743, brv:CFK39_03585, abut:Ami103574_14870, mfj:MFLOJ_07510, mkn:MKAN_00920, mjd:JDM601_2462, tbh:Tbon_12450, mmae:MMARE11_20270, mkn:MKAN_24965, reh:H16_B0658, cpat:CLPA_c33550, geo:Geob_2455, mig:Metig_1419, mzi:HWN40_01995